Organism: Desulfoluna butyratoxydans. Proteins placed by automatic annotation (unreviewed entries).

Member: lipid IVA 3-deoxy-D-manno-octulosonic acid transferase (EC 2.4.99.12). Genes: MSL71_2120 (A0A4U8YGL0)
  lipid IVA (E. coli) + CMP-3-deoxy-beta-D-manno-octulosonate = alpha-Kdo-(2->6)-lipid IVA (E. coli) + CMP + H(+) [RHEA:28066]

Pathway: LPS core biosynthesis (bacterial outer membrane biogenesis) in Desulfoluna butyratoxydans.
